EMBL GEMs Jannaschia aquimarina GSW M26: Glycine and Serine Metabolism
Organism: Jannaschia aquimarina GSW M26
9 reactions and 10 genes.
The model file names no subsystems; reactions are grouped by the subsystem or pathway that their identifiers have in BiGG, VMH, KEGG or MetaCyc, so a group may be only a fragment of its pathway.

1. D-serine dehydrogenase
   NADP+ + D-Serine ⇌ 2-Aminomalonate semialdehyde + H+ + NADPH  (cytosol)
   Genes: WP_043917832.1 or WP_043919721.1

2. L-serine dehydrogenase, EC 1.1.1.276
   NADP+ + L-Serine ⇌ 2-Aminomalonate semialdehyde + H+ + NADPH  (cytosol)
   Genes: WP_043917832.1 or WP_043919721.1

3. Glycerate kinase, EC 2.7.1.31
   ATP + (R)-Glycerate → D-Glycerate 2-phosphate + ADP + H+  (cytosol)
   Genes: WP_043917283.1

4. Phosphoglycerate dehydrogenase, EC 1.1.1.95
   3-Phospho-D-glycerate + NAD+ → 3-Phosphohydroxypyruvate + H+ + NADH  (cytosol)
   Genes: WP_043918463.1 or WP_043919351.1

5. Phosphoserine transaminase, EC 2.6.1.52
   3-Phosphohydroxypyruvate + L-Glutamate → 2-Oxoglutarate + O-Phospho-L-serine  (cytosol)
   Genes: WP_043919352.1

6. Phosphoserine phosphatase (L-serine), EC 3.1.3.3
   H2O + O-Phospho-L-serine → Phosphate + L-Serine  (cytosol)
   Genes: WP_043919353.1

7. Glycine hydroxymethyltransferase, reversible, EC 2.1.2.1
   L-Serine + 5,6,7,8-Tetrahydrofolate ⇌ Glycine + H2O + 5,10-Methylenetetrahydrofolate  (cytosol)
   Genes: WP_043919107.1

8. Glycine C-acetyltransferase, EC 2.3.1.37
   Acetyl-CoA + Glycine ⇌ L-2-Amino-3-oxobutanoate + CoA  (cytosol)

9. L-serine deaminase, EC 4.3.1.19
   L-Serine → Ammonium + Pyruvate  (cytosol)
   Genes: WP_043920742.1 or WP_084629841.1

Genes: WP_043917832.1, WP_043919721.1, WP_043919107.1, WP_043917283.1, WP_043918463.1, WP_043919351.1, WP_043919352.1, WP_043919353.1, WP_043920742.1, WP_084629841.1